Alanine and Aspartate Metabolism in bacterium MS4
Subsystem of EMBL GEMs bacterium MS4, a genome-scale metabolic model of bacterium MS4. It holds 7 reactions and 8 genes.
The model file names no subsystems; reactions are grouped by the subsystem or pathway that their identifiers have in BiGG, VMH, KEGG or MetaCyc, so a group may be only a fragment of its pathway.

1. Alanine racemase, EC 5.1.1.1
   L-Alanine ⇌ D-Alanine  (cytosol)
   Genes: WP_038323063.1

2. L-alanine transaminase, EC 2.6.1.2
   2-Oxoglutarate + L-Alanine ⇌ L-Glutamate + Pyruvate  (cytosol)
   Genes: WP_081928298.1

3. Aspartate transaminase, EC 2.6.1.1
   2-Oxoglutarate + L-Aspartate ⇌ L-Glutamate + Oxaloacetate  (cytosol)
   Genes: WP_038324023.1

4. Aspartate semialdehyde dehydrogenase  irreversible, EC 1.2.1.11
   4-Phospho-L-aspartate + H+ + Nicotinamide adenine dinucleotide phosphate - reduced → L-Aspartate 4-semialdehyde + Nicotinamide adenine dinucleotide phosphate + Phosphate  (cytosol)
   Genes: WP_038324194.1

5. L-asparaginase, EC 3.5.1.38
   L-Asparagine + H2O → L-Aspartate + Ammonium  (cytosol)
   Genes: WP_038323454.1

6. Asparagine synthase (glutamine-hydrolysing), EC 6.3.5.4
   L-Aspartate + ATP + L-Glutamine + H2O → AMP + L-Asparagine + L-Glutamate + H+ + Diphosphate  (cytosol)
   Genes: WP_038323670.1 or WP_038326111.1

7. L-aspartase, EC 4.3.1.1
   L-Aspartate → Fumarate + Ammonium  (cytosol)
   Genes: WP_038322555.1